Sphingolipid metabolism - Ipomoea triloba (trilobed morning glory)
KEGG pathway itr00600
Organism: Ipomoea triloba (trilobed morning glory) (Eukaryotes > Plants > Eudicots > Morning-glory family)
Derived from the reference map by orthology, which does not show that the pathway is active here.
Class: Metabolism > Lipid metabolism

## Sphingosine biosynthesis (module M00099, complete in this genome)
(1) Palmitoyl-CoA => 3-Dehydrosphinganine. Palmitoyl-CoA + L-Serine <=> 3-Dehydrosphinganine + CoA + CO2 (R01281, EC 2.3.1.50). Catalysed by serine palmitoyltransferase: 116005292, 116014317, 116028567, 116030016.
(2) 3-Dehydrosphinganine => Sphinganine. Sphinganine + NADP+ <=> 3-Dehydrosphinganine + NADPH + H+ (R02978, EC 1.1.1.102). Catalysed by 3-dehydrosphinganine reductase: 116002116, 116015199.
(3) Sphinganine => Dihydroceramide. Reaction R06517. No gene is listed for this step.
(4) Dihydroceramide => N-Acylsphingosine. Dihydroceramide + 2 Ferrocytochrome b5 + Oxygen + 2 H+ <=> N-Acylsphingosine + 2 Ferricytochrome b5 + 2 H2O (R06519, EC 1.14.19.17). Catalysed by sphingolipid 4-desaturase/C4-monooxygenase: 116028795.
(5) N-Acylsphingosine => Sphingosine. N-Acylsphingosine + H2O <=> Fatty acid + Sphingosine (R01494, EC 3.5.1.23). Catalysed by neutral ceramidase: 116006395, 116016518.

## Sphingosine degradation (module M00100, complete in this genome)
(1) Sphingosine => Sphingosine 1-phosphate. Sphingosine + ATP <=> Sphingosine 1-phosphate + ADP (R01926, EC 2.7.1.91). Catalysed by sphingosine kinase: 116028362.
(2) Sphingosine 1-phosphate => Ethanolamine phosphate. Sphingosine 1-phosphate <=> Ethanolamine phosphate + Hexadecenal (R06516, EC 4.1.2.27). Catalysed by sphinganine-1-phosphate aldolase: 116019516.

## Further reactions
  Dihydroceramide => Sphinganine. Dihydroceramide + H2O <=> Fatty acid + Sphinganine (R06518, EC 3.5.1.23). Catalysed by dihydroceramidase: 116017821, 116028198; neutral ceramidase: 116006395, 116016518.
  Sphinganine => Sphinganine 1-phosphate. ATP + Sphinganine <=> ADP + Sphinganine 1-phosphate (R02976, EC 2.7.1.91). Catalysed by sphingosine kinase: 116028362.
  Sphinganine 1-phosphate => Ethanolamine phosphate. Sphinganine 1-phosphate <=> Ethanolamine phosphate + Hexadecanal (R02464, EC 4.1.2.27). Catalysed by sphinganine-1-phosphate aldolase: 116019516.
  Sphinganine => Phytosphingosine. Sphinganine + 2 Ferrocytochrome b5 + Oxygen + 2 H+ <=> Phytosphingosine + 2 Ferricytochrome b5 + H2O (R06525, EC 1.14.18.5). Catalysed by sphinganine C4-monooxygenase: 116031063, 116005301, 116022156, 116023995.
  Phytoceramide => Phytosphingosine. Phytoceramide + H2O <=> Fatty acid + Phytosphingosine (R06528, EC 3.5.1.23). Catalysed by neutral ceramidase: 116006395, 116016518.
  Dihydroceramide => Phytoceramide. Dihydroceramide + 2 Ferrocytochrome b5 + Oxygen + 2 H+ <=> Phytoceramide + 2 Ferricytochrome b5 + H2O (R06526, EC 1.14.18.5). Catalysed by sphinganine C4-monooxygenase: 116031063, 116005301, 116022156, 116023995.
  N-Acylsphingosine => Ceramide 1-phosphate. ATP + N-Acylsphingosine <=> ADP + Ceramide 1-phosphate (R01495, EC 2.7.1.138). Catalysed by ceramide kinase: 115999690.
  Digalactosylceramide => Galactosylceramide. Digalactosylceramide + H2O <=> Galactosylceramide + D-Galactose (R04019, EC 3.2.1.22). Catalysed by alpha-galactosidase: 116009658, 115996433, 115997572, 115998940.
  Glucosylceramide => N-Acylsphingosine. Glucosylceramide + H2O <=> D-Glucose + N-Acylsphingosine (R01498, EC 3.2.1.45). Catalysed by non-lysosomal glucosylceramidase: 116001849, 116017763, 116031398.
  Lactosylceramide => Glucosylceramide. Lactosylceramide + H2O <=> Glucosylceramide + D-Galactose (R03355, EC 3.2.1.23). Catalysed by beta-galactosidase: 116016636; beta-galactosidase: 116010355.
  Gangliotriaosylceramide-II3 sulfate => Lactosylceramide sulfate. Gangliotriaosylceramide-II3 sulfate + H2O <=> Lactosylceramide sulfate + N-Acetyl-D-galactosamine (R12963, EC 3.2.1.52). Catalysed by hexosaminidase: 116023277, 115999898, 116015362.
  Globoside => alpha-D-Galactosyl-(1->4)-beta-D-galactosyl-(1->4)-beta-D-glucosyl-(1<->1)-ceramide. alpha-D-Galactosyl-(1->4)-beta-D-galactosyl-(1->4)-beta-D-glucosyl-(1<->1)-ceramide + N-Acetyl-D-galactosamine <=> Globoside + H2O (R04184, EC 3.2.1.52). Catalysed by hexosaminidase: 116023277, 115999898, 116015362.
  alpha-D-Galactosyl-(1->4)-beta-D-galactosyl-(1->4)-beta-D-glucosyl-(1<->1)-ceramide => Lactosylceramide. alpha-D-Galactosyl-(1->4)-beta-D-galactosyl-(1->4)-beta-D-glucosyl-(1<->1)-ceramide + H2O <=> D-Galactose + Lactosylceramide (R03618, EC 3.2.1.22). Catalysed by alpha-galactosidase: 116009658, 115996433, 115997572, 115998940.
  D-Galactosyl-N-acetyl-D-galactosaminyl-(N-acetylneuraminyl)-D-galactosyl-D-glucosylceramide => N-Acetyl-D-galactosaminyl-(N-acetylneuraminyl)-D-galactosyl-D-glucosylceramide. D-Galactosyl-N-acetyl-D-galactosaminyl-(N-acetylneuraminyl)-D-galactosyl-D-glucosylceramide + H2O <=> N-Acetyl-D-galactosaminyl-(N-acetylneuraminyl)-D-galactosyl-D-glucosylceramide + D-Galactose (R04633, EC 3.2.1.23). Catalysed by beta-galactosidase: 116010355.
  N-Acetyl-D-galactosaminyl-(N-acetylneuraminyl)-D-galactosyl-D-glucosylceramide => GM3. N-Acetyl-D-galactosaminyl-(N-acetylneuraminyl)-D-galactosyl-D-glucosylceramide + H2O <=> GM3 + N-Acetyl-D-galactosamine (R04586, EC 3.2.1.52). Catalysed by hexosaminidase: 116023277, 115999898, 116015362.
  GA1 => GA2. GA1 + H2O <=> GA2 + D-Galactose (R05112, EC 3.2.1.23). Catalysed by beta-galactosidase: 116010355.
  GA2 => Lactosylceramide. GA2 + H2O <=> Lactosylceramide + N-Acetyl-D-galactosamine (R03492, EC 3.2.1.52). Catalysed by hexosaminidase: 116023277, 115999898, 116015362.
  D-Glucosylsphingosine => Sphingosine. D-Glucosylsphingosine + H2O <=> D-Glucose + Sphingosine (R13178, EC 3.2.1.45). Catalysed by non-lysosomal glucosylceramidase: 116001849, 116017763, 116031398.

## Other genes on the map
  116030379: prosaposin-like [K12382]
  115998111: uncharacterized protein LOC115998111 [K12382]
  115998367: prosaposin-like [K12382]

## Modules complete in this genome
  Sphingosine biosynthesis (M00099)
  Sphingosine degradation (M00100)
  Ceramide biosynthesis (M00094)
